Organism: Massilia polaris. Proteins placed by automatic annotation (unreviewed entries).

Other members. Genes: xapA (HHL21_16510, A0A848HRB5)

Pathway: purine nucleoside salvage (purine metabolism) in Massilia polaris.
